Pathway: Proteasome - Chroicocephalus ridibundus (black-headed gull)
KEGG pathway crid03050
Organism: Chroicocephalus ridibundus (black-headed gull) (Eukaryotes > Animals > Birds > other Neoaves)
The steps and any description are KEGG's general ones. This genome's genes are matched to them by orthology.
Only part of this genome's gene assignments is listed here.
Class: Genetic Information Processing > Folding, sorting and degradation

Genes:
PSMA1 (134514067): 20S proteasome subunit alpha 6 [K02725; EC 3.4.25.1]
PSMA2 (134511525): 20S proteasome subunit alpha 2 [K02726; EC 3.4.25.1]
PSMA3 (134515092): 20S proteasome subunit alpha 7 [K02727; EC 3.4.25.1]
PSMA4 (134520833): 20S proteasome subunit alpha 3 [K02728; EC 3.4.25.1]
PSMA5 (134525561): 20S proteasome subunit alpha 5 [K02729; EC 3.4.25.1]
PSMA6 (134514624): 20S proteasome subunit alpha 1 [K02730; EC 3.4.25.1]
PSMA7 (134522629): 20S proteasome subunit alpha 4 [K02731; EC 3.4.25.1]
PSMB1 (134513057): 20S proteasome subunit beta 6 [K02732; EC 3.4.25.1]
PSMB2 (134525312): 20S proteasome subunit beta 4 [K02734; EC 3.4.25.1]
PSMB3 (134524547): 20S proteasome subunit beta 3 [K02735; EC 3.4.25.1]
PSMB4 (134526096): 20S proteasome subunit beta 7 [K02736; EC 3.4.25.1]
134509459: 20S proteasome subunit beta 1 [K02738; EC 3.4.25.1]
PSMB7 (134523619): 20S proteasome subunit beta 2 [K02739; EC 3.4.25.1]
PSMD2 (134517729): 26S proteasome regulatory subunit N1 [K03028]
PSMD4 (134525993): 26S proteasome regulatory subunit N10 [K03029]
PSMD14 (134518623): (RefSeq) 26S proteasome non-ATPase regulatory subunit 14 [K03030]
PSMD8 (134509451): 26S proteasome regulatory subunit N12 [K03031]
PSMD1 (134517074): 26S proteasome regulatory subunit N2 [K03032]
PSMD3 (134524520): 26S proteasome regulatory subunit N3 [K03033]
PSMD12 (134523567): 26S proteasome regulatory subunit N5 [K03035]
PSMD11 (134524469): 26S proteasome regulatory subunit N6 [K03036]
PSMD6 (134521555): 26S proteasome regulatory subunit N7 [K03037]
PSMD7 (134515689): 26S proteasome regulatory subunit N8 [K03038]
PSMD13 (134514206): 26S proteasome regulatory subunit N9 [K03039]
PSMC2 (134510327): 26S proteasome regulatory subunit T1 [K03061]
PSMC1 (134514241): 26S proteasome regulatory subunit T2 [K03062]
PSMC6 (134515185): 26S proteasome regulatory subunit T4 [K03064]
PSMC3 (134514333): 26S proteasome regulatory subunit T5 [K03065]
PSMC5 (134524492): 26S proteasome regulatory subunit T6 [K03066]
IFNG (134510804): interferon gamma [K04687]
ADRM1 (134522379): 26S proteasome regulatory subunit N13 [K06691]
PSMD9 (134523055): 26S proteasome regulatory subunit N4 [K06693]
PSME3 (134524339): proteasome activator subunit 3 (PA28 gamma) [K06698]
PSME4 (134512502): proteasome activator subunit 4 [K06699]
PSMF1 (134522297): proteasome inhibitor subunit 1 (PI31) [K06700]
SEM1 (134511238): 26 proteasome complex subunit DSS1 [K10881]
POMP (134514311): proteasome maturation protein [K11599]
